Organism: Aquilegia oxysepala
Source: MapMan bin assignment (PLAZA 5.0)

Genes assigned to this bin (1):
- Aqoxy2G00112

MapMan bin: Protein biosynthesis > organelle machinery > mitochondrial ribosome > large ribosomal subunit proteome > component mtRPL15
Identifier: 17.7.1.1.14
Parent bin: Protein biosynthesis > organelle machinery > mitochondrial ribosome > large ribosomal subunit proteome
